Pathway: Terpenoid backbone biosynthesis - Crossiella sp. CA-258035
KEGG pathway cros00900
Organism: Crossiella sp. CA-258035 (Prokaryotes > Bacteria > Actinomycetota > Crossiella)
Derived from the reference map by orthology, which does not show that the pathway is active here.
Class: Metabolism > Metabolism of terpenoids and polyketides

C5 isoprenoid biosynthesis, non-mevalonate pathway (module M00096, complete in this genome):
Step 1: D-Glyceraldehyde 3-phosphate + Pyruvate <=> 1-Deoxy-D-xylulose 5-phosphate. Pyruvate + D-Glyceraldehyde 3-phosphate <=> 1-Deoxy-D-xylulose 5-phosphate + CO2 (R05636, EC 2.2.1.7). Catalysed by 1-deoxy-D-xylulose-5-phosphate synthase: dxs (N8J89_10765).
Step 2: 1-Deoxy-D-xylulose 5-phosphate => 2-C-Methyl-D-erythritol 4-phosphate. 2-C-Methyl-D-erythritol 4-phosphate + NADP+ <=> 1-Deoxy-D-xylulose 5-phosphate + NADPH + H+ (R05688, EC 1.1.1.267). Catalysed by 1-deoxy-D-xylulose-5-phosphate reductoisomerase: dxr (N8J89_33530).
Step 3: 2-C-Methyl-D-erythritol 4-phosphate => 4-(Cytidine 5'-diphospho)-2-C-methyl-D-erythritol. 2-C-Methyl-D-erythritol 4-phosphate + CTP <=> 4-(Cytidine 5'-diphospho)-2-C-methyl-D-erythritol + Diphosphate (R05633, EC 2.7.7.60). Catalysed by 2-C-methyl-D-erythritol 4-phosphate cytidylyltransferase: ispD (N8J89_01960).
Step 4: 4-(Cytidine 5'-diphospho)-2-C-methyl-D-erythritol => 2-Phospho-4-(cytidine 5'-diphospho)-2-C-methyl-D-erythritol. 4-(Cytidine 5'-diphospho)-2-C-methyl-D-erythritol + ATP <=> 2-Phospho-4-(cytidine 5'-diphospho)-2-C-methyl-D-erythritol + ADP (R05634, EC 2.7.1.148). Catalysed by 4-diphosphocytidyl-2-C-methyl-D-erythritol kinase: N8J89_37625.
Step 5: 2-Phospho-4-(cytidine 5'-diphospho)-2-C-methyl-D-erythritol => 2-C-Methyl-D-erythritol 2,4-cyclodiphosphate. 2-Phospho-4-(cytidine 5'-diphospho)-2-C-methyl-D-erythritol <=> 2-C-Methyl-D-erythritol 2,4-cyclodiphosphate + CMP (R05637, EC 4.6.1.12). Catalysed by 2-C-methyl-D-erythritol 2,4-cyclodiphosphate synthase: ispF (N8J89_01965).
Step 6: 2-C-Methyl-D-erythritol 2,4-cyclodiphosphate => 1-Hydroxy-2-methyl-2-butenyl 4-diphosphate. 2-C-Methyl-D-erythritol 2,4-cyclodiphosphate + 2 Reduced ferredoxin <=> 1-Hydroxy-2-methyl-2-butenyl 4-diphosphate + H2O + 2 Oxidized ferredoxin (R08689, EC 1.17.7.1). Catalysed by (E)-4-hydroxy-3-methylbut-2-enyl-diphosphate synthase: ispG (N8J89_30905), ispG (N8J89_33520). Alternatively: 1-Hydroxy-2-methyl-2-butenyl 4-diphosphate + H2O + Oxidized flavodoxin <=> 2-C-Methyl-D-erythritol 2,4-cyclodiphosphate + Reduced flavodoxin (R10859, EC 1.17.7.3). Catalysed by (E)-4-hydroxy-3-methylbut-2-enyl-diphosphate synthase: ispG.
Step 7: 1-Hydroxy-2-methyl-2-butenyl 4-diphosphate => Isopentenyl diphosphate. 1-Hydroxy-2-methyl-2-butenyl 4-diphosphate + 2 Reduced ferredoxin + 2 H+ <=> Isopentenyl diphosphate + 2 Oxidized ferredoxin + H2O (R05884, EC 1.17.7.4). Catalysed by 4-hydroxy-3-methylbut-2-en-1-yl diphosphate reductase: N8J89_36995.
Step 8: Isopentenyl diphosphate <=> Dimethylallyl diphosphate (R01123, EC 5.3.3.2). Catalysed by isopentenyl-diphosphate Delta-isomerase: idi (N8J89_28275).

C10-C20 isoprenoid biosynthesis, bacteria (module M00364, complete in this genome):
Step 1: Dimethylallyl diphosphate + Isopentenyl diphosphate => Geranyl diphosphate. Dimethylallyl diphosphate + Isopentenyl diphosphate <=> Diphosphate + Geranyl diphosphate (R01658, EC 2.5.1.1). Catalysed by geranylgeranyl diphosphate synthase, type I: N8J89_09535, N8J89_18595, N8J89_22545, N8J89_24360, N8J89_36215.
Step 2: Geranyl diphosphate + Isopentenyl diphosphate => trans,trans-Farnesyl diphosphate. Geranyl diphosphate + Isopentenyl diphosphate <=> Diphosphate + trans,trans-Farnesyl diphosphate (R02003, EC 2.5.1.10). Catalysed by geranylgeranyl diphosphate synthase, type I: N8J89_09535, N8J89_18595, N8J89_22545, N8J89_24360, N8J89_36215.
Step 3: trans,trans-Farnesyl diphosphate + Isopentenyl diphosphate => Geranylgeranyl diphosphate. trans,trans-Farnesyl diphosphate + Isopentenyl diphosphate <=> Diphosphate + Geranylgeranyl diphosphate (R02061, EC 2.5.1.29). Catalysed by geranylgeranyl diphosphate synthase, type I: N8J89_09535, N8J89_18595, N8J89_22545, N8J89_24360, N8J89_36215.

Further reactions:
* Acetyl-CoA <=> Acetoacetyl-CoA. 2 Acetyl-CoA <=> CoA + Acetoacetyl-CoA (R00238, EC 2.3.1.9). Catalysed by acetyl-CoA C-acetyltransferase: N8J89_13185, N8J89_34945, N8J89_36565, N8J89_37285, N8J89_40735.
* Geranyl diphosphate + Isopentenyl diphosphate => 2-cis,6-trans-Farnesyl diphosphate. Geranyl diphosphate + Isopentenyl diphosphate <=> 2-cis,6-trans-Farnesyl diphosphate + Diphosphate (R08528, EC 2.5.1.68). Catalysed by short-chain Z-isoprenyl diphosphate synthase: N8J89_37120.
* 1-Hydroxy-2-methyl-2-butenyl 4-diphosphate => Dimethylallyl diphosphate. Dimethylallyl diphosphate + 2 Oxidized ferredoxin + H2O <=> 1-Hydroxy-2-methyl-2-butenyl 4-diphosphate + 2 Reduced ferredoxin + 2 H+ (R08210, EC 1.17.7.4). Catalysed by 4-hydroxy-3-methylbut-2-en-1-yl diphosphate reductase: N8J89_36995.
* trans,trans-Farnesyl diphosphate => di-trans,poly-cis-Undecaprenyl diphosphate. trans,trans-Farnesyl diphosphate + 8 Isopentenyl diphosphate <=> di-trans,poly-cis-Undecaprenyl diphosphate + 8 Diphosphate (R06447, EC 2.5.1.31). Catalysed by undecaprenyl diphosphate synthase: N8J89_07560.

Modules complete in this genome:
* C10-C20 isoprenoid biosynthesis, bacteria (M00364)
* C10-C20 isoprenoid biosynthesis, archaea (M00365)
* C5 isoprenoid biosynthesis, non-mevalonate pathway (M00096)
